RNA biosynthesis > RNA polymerase II-dependent transcription > transcription co-activation > MEDIATOR complex > head module > component MED8
Manihot esculenta, MapMan bin assignment (MapMan store resource 540)

Identifier: 15.3.4.4.1.2
Parent bin: RNA biosynthesis > RNA polymerase II-dependent transcription > transcription co-activation > MEDIATOR complex > head module

Genes assigned to this bin (1):
- LOC110617604 (mediator of RNA polymerase II transcription subunit 8)
